L-kynurenine degradation in Nitrococcus mobilis Nb-231

Class: Amino-acid degradation. Proteins placed by automatic annotation (unreviewed entries).

Sub-pathway: L-alanine and anthranilate from L-kynurenine
Step 1 of 1: kynureninase (EC 3.7.1.3). Genes: kynU (NB231_14046, A4BV35)
  L-kynurenine + H2O = anthranilate + L-alanine + H(+) [RHEA:16813]
  3-hydroxy-L-kynurenine + H2O = 3-hydroxyanthranilate + L-alanine + H(+) [RHEA:25143]
